Disease: Lichen Sclerosus et Atrophicus
Species: Mus musculus
Database: Rat Genome Database disease ontology annotations
Description: A chronic inflammatory mucocutaneous disease usually affecting the female genitalia (VULVAR LICHEN SCLEROSUS) and BALANITIS XEROTICA OBLITERANS in males. It is also called white spot disease and Csillag's disease.
Identifier: DOID:9001831
Synonyms: lichen scleroses; Lichen Sclerosis; Lichen Sclerosis et Atrophicus; lichen sclerosus
Parent terms: is a lichen disease
Evidence codes: ISO sequence orthology

Genes annotated directly (2):
- Eln (elastin): ISO PMID:11683283
- Il1rn (interleukin 1 receptor antagonist): severity, ISO PMID:7927338
